Protein neddylation in Brachypodium distachyon

Class: Protein modification. Proteins placed by automatic annotation (unreviewed entries).

Other members. Genes: LOC100827652 (I1GLK5), LOC100838283 (I1HEE4)
